Methane metabolism - Paraclostridium bifermentans
KEGG pathway pbif00680
Organism: Paraclostridium bifermentans (Prokaryotes > Bacteria > Clostridia > Paraclostridium)
Derived from the reference map by orthology, which does not show that the pathway is active here.
Class: Metabolism > Energy metabolism

Methane is metabolized principally by methanotrophs and methanogens in the global carbon cycle. Methanotrophs consume methane as the only source of carbon, while methanogens produce methane as a metabolic byproduct. Methylotrophs, which are microorganisms that can obtain energy for growth by oxidizing one-carbon compounds, such as methanol and methane, are situated between methanotrophs and methanogens. Methanogens can obtain energy for growth by converting a limited number of substrates to methane under anaerobic conditions. Three types of methanogenic pathways are known: CO2 to methane, methanol to methane, and acetate to methane. Methanogens use 2-mercaptoethanesulfonate (CoM; coenzyme M) as the terminal methyl carrier in methanogenesis and have four enzymes for CoM biosynthesis. Coenzyme B-Coenzyme M heterodisulfide reductase (Hdr), requiring for the final reaction steps of methanogenic pathway, is divided into two types: cytoplasmic HdrABC in most methanogens and membrane-bound HdrED in Methanosarcina species. In methanotrophs and methyltrophs methane is oxidized to form formaldehyde, which is at the diverging point for further oxidation to CO2 for energy source and assimilation for biosynthesis. There are three pathways that convert formaldehyde to C2 or C3 compounds: serine pathway, ribulose monophosphate pathway, and xylulose monophosphate pathway. The first two pathways are found in prokaryotes and the third is found in yeast. As a special case of methylotrophs, various amines can be used as carbon sources in trimethylamine metabolism.

[Formaldehyde assimilation, xylulose monophosphate pathway (module M00344, partly present)]
(1) Formaldehyde => Glycerone. Reaction R01440. No gene is listed for this step.
(2) Glycerone => Glycerone phosphate. ATP + Glycerone <=> ADP + Glycerone phosphate (R01011, EC 2.7.1.29). Catalysed by triose/dihydroxyacetone kinase / FAD-AMP lyase (cyclizing): dhaK (KXZ80_02440).
(3) Glycerone phosphate <=> D-Fructose 1,6-bisphosphate. D-Fructose 1,6-bisphosphate <=> Glycerone phosphate + D-Glyceraldehyde 3-phosphate (R01068, EC 4.1.2.13). Catalysed by fructose-bisphosphate aldolase, class II: fba (KXZ80_14205).
(4) D-Fructose 1,6-bisphosphate => D-Fructose 6-phosphate. D-Fructose 1,6-bisphosphate + H2O <=> D-Fructose 6-phosphate + Orthophosphate (R00762, EC 3.1.3.11). Catalysed by fructose-1,6-bisphosphatase II: glpX (KXZ80_01125); fructose-1,6-bisphosphatase III: KXZ80_06250.

[Further reactions]
Glycine => L-Serine. 5,10-Methylenetetrahydrofolate + Glycine + H2O <=> Tetrahydrofolate + L-Serine (R00945, EC 2.1.2.1). Catalysed by glycine hydroxymethyltransferase: KXZ80_13545.
2-Phospho-D-glycerate <=> Phosphoenolpyruvate. 2-Phospho-D-glycerate <=> Phosphoenolpyruvate + H2O (R00658, EC 4.2.1.11). Catalysed by enolase 1/2/3: eno (KXZ80_01865).
CO2 => Formylmethanofuran. Formylmethanofuran + 2 Oxidized ferredoxin + H2O <=> Methanofuran + 2 Reduced ferredoxin + CO2 + 2 H+ (R03015, EC 1.2.7.12). Catalysed by formylmethanofuran dehydrogenase subunit E: KXZ80_09450.
Acetate <=> Acetyl phosphate. ATP + Acetate <=> ADP + Acetyl phosphate (R00315, EC 2.7.2.1). Catalysed by acetate kinase: KXZ80_12780.
Acetyl-CoA => 5-Methyl-5,6,7,8-tetrahydromethanopterin. Acetyl-CoA + 5,6,7,8-Tetrahydromethanopterin <=> CoA + 5-Methyl-5,6,7,8-tetrahydromethanopterin + CO (R09096). Catalysed by acetyl-CoA decarbonylase/synthase, CODH/ACS complex subunit delta: KXZ80_13915; acetyl-CoA decarbonylase/synthase, CODH/ACS complex subunit gamma: KXZ80_13910.
Dimethylamine => 2-(Methylthio)ethanesulfonate. Dimethylamine + Coenzyme M <=> 2-(Methylthio)ethanesulfonate + Methylamine (R09999, EC 2.1.1.247, 2.1.1.249). Catalysed by dimethylamine corrinoid protein: KXZ80_10810.
D-Fructose 6-phosphate => D-Fructose 1,6-bisphosphate. ATP + D-Fructose 6-phosphate <=> ADP + D-Fructose 1,6-bisphosphate (R00756, EC 2.7.1.11). Catalysed by 6-phosphofructokinase 1: pfkA (KXZ80_01440).
O-Phospho-L-serine => L-Serine. O-Phospho-L-serine + H2O <=> L-Serine + Orthophosphate (R00582, EC 3.1.3.3). Catalysed by phosphoserine phosphatase: KXZ80_07985.
CO2 <=> CO. CO + H2O + 2 Oxidized ferredoxin <=> CO2 + 2 Reduced ferredoxin + 2 H+ (R07157, EC 1.2.7.4). Catalysed by anaerobic carbon-monoxide dehydrogenase iron sulfur subunit: KXZ80_14955; anaerobic carbon-monoxide dehydrogenase catalytic subunit: cooS (KXZ80_13960), cooS (KXZ80_14960).
CO => Acetyl-CoA. Acetyl-CoA + Tetrahydrosarcinapterin <=> CoA + 5-Methyl-H4SPT + CO (R10219). Catalysed by acetyl-CoA decarbonylase/synthase, CODH/ACS complex subunit delta: KXZ80_13915; acetyl-CoA decarbonylase/synthase, CODH/ACS complex subunit gamma: KXZ80_13910.
L-Serine => 5,10-Methylenetetrahydromethanopterin. L-Serine + 5,6,7,8-Tetrahydromethanopterin <=> 5,10-Methylenetetrahydromethanopterin + Glycine + H2O (R09099, EC 2.1.2.1). Catalysed by glycine hydroxymethyltransferase: KXZ80_13545.
2-Phospho-D-glycerate <=> 3-Phospho-D-glycerate (R01518, EC 5.4.2.12). Catalysed by 2,3-bisphosphoglycerate-independent phosphoglycerate mutase: gpmI (KXZ80_01860).
CO2 => Formate. CO2 + Hydrogen <=> Formate (R12754, EC 1.17.98.5). Catalysed by formate dehydrogenase (hydrogenase) / hydrogen-dependent carbon dioxide reductase: fdhF (KXZ80_04810); iron hydrogenase HydA2: KXZ80_04830; FeS-containing electron transfer protein: KXZ80_04825, KXZ80_04835.
Formylmethanofuran => Formate. Formylmethanofuran + H2O <=> Formate + Methanofuran (R08060, EC 1.2.7.12). Catalysed by formylmethanofuran dehydrogenase subunit E: KXZ80_09450.

[Compounds on the reference map, across all species]
CO2; Pyruvate; Acetyl-CoA; Acetate; Oxaloacetate; Glycine; Glyoxylate; Formate; L-Serine; Formaldehyde; Phosphoenolpyruvate; L-Tyrosine; D-Fructose 6-phosphate; Tetrahydrofolate; Glycerone phosphate; D-Glyceraldehyde 3-phosphate; Methanol; 5,10-Methylenetetrahydrofolate; (S)-Malate; Hydroxypyruvate; Glycerone; 3-Phospho-D-glycerate; D-Ribulose 5-phosphate; Methylamine; Acetyl phosphate; D-Xylulose 5-phosphate; CO; D-Glycerate; 2-Oxoadipate; D-Fructose 1,6-bisphosphate; Tyramine; Dimethylamine; Trimethylamine; Sulfoacetaldehyde; 2-Phospho-D-glycerate; Methanofuran; Coenzyme F420; Formylmethanofuran; O-Phospho-L-serine; S-Formylglutathione; N-Methyl-L-glutamate; Reduced coenzyme F420; Trimethylamine N-oxide; 5,6,7,8-Tetrahydromethanopterin; 5-Formyl-5,6,7,8-tetrahydromethanopterin; Methane; 3-Phosphonooxypyruvate; Coenzyme M; 2-(Methylthio)ethanesulfonate; 5,10-Methenyltetrahydromethanopterin; L-Malyl-CoA; 5,10-Methylenetetrahydromethanopterin; 5-Methyl-5,6,7,8-tetrahydromethanopterin; Coenzyme B; 5-Amino-6-(1-D-ribitylamino)uracil; Coenzyme M 7-mercaptoheptanoylthreonine-phosphate heterodisulfide; 3-Sulfopyruvate; D-arabino-Hex-3-ulose 6-phosphate; (2R)-O-Phospho-3-sulfolactate; (2R)-3-Sulfolactate; S-(Hydroxymethyl)glutathione; (R)-(Homo)2-citrate; 2-Oxopimelate; 2-Oxosuberate; 7-Oxoheptanoic acid; 7-Mercaptoheptanoic acid; 7-Mercaptoheptanoylthreonine; (-)-threo-Iso(homo)2-citrate; (R)-(Homo)3-citrate; (-)-threo-Iso(homo)3-citrate; 5-Methyl-H4SPT; Tetrahydrosarcinapterin; Coenzyme F420-3; Coenzyme F420-1; Coenzyme F420-0; 7,8-Didemethyl-8-hydroxy-5-deazariboflavin; (2S)-Lactyl-2-diphospho-5'-guanosine; (2S)-2-Phospholactate; cis-(Homo)2-aconitate; cis-(Homo)3-aconitate; gamma-Glutamyltyramine; (5-Formylfuran-3-yl)methyl phosphate; [5-(Aminomethyl)furan-3-yl]methyl phosphate; [5-(Aminomethyl)furan-3-yl]methyl diphosphate; (4-{4-[2-(gamma-L-Glutamylamino)ethyl]phenoxymethyl}furan-2-yl)methanamine; 5-Amino-5-(4-hydroxybenzyl)-6-(D-ribitylimino)-5,6-dihydrouracil; Dehydro coenzyme F420-0; Enolpyruvoyl-2-diphospho-5'-guanosine

[Related pathways]
Glycolysis / Gluconeogenesis; Pentose phosphate pathway; Glycine, serine and threonine metabolism; Lysine biosynthesis; Glyoxylate and dicarboxylate metabolism; Other carbon fixation pathways; Riboflavin metabolism; Folate biosynthesis; Nitrogen metabolism; Sulfur metabolism
